Hypericibacter-adhaerens (paromita98/RECONSTRUCTION-OF-GENOME-SCALE-METABOLIC-MODEL): L-glutamate degradation II
Organism: Hypericibacter adhaerens
8 reactions and 5 genes.

1. L-Aspartate:2-oxoglutarate aminotransferase, EC 2.6.1.1
   2-Oxoglutarate + L-Aspartate <-> L-Glutamate + Oxaloacetate  (cytosol)
   Genes: NZ_CP042582_1_1110880_1112058 or NZ_CP042582_1_1936858_1938024 or NZ_CP042582_1_2632796_2633956
   KEGG R00355; MetaNetX MNXR96079

2. L-Phenylalanine:2-oxoglutarate aminotransferase, EC 2.6.1.1, 2.6.1.57, 2.6.1.27
   2-Oxoglutarate + L-Phenylalanine <-> L-Glutamate + Phenylpyruvate  (cytosol)
   Genes: NZ_CP042582_1_1110883_1112049 or NZ_CP042582_1_1936858_1938024 or NZ_CP042582_1_2632796_2633956
   MetaNetX MNXR102631

3. L-Tyrosine:2-oxoglutarate aminotransferase, EC 2.6.1.1
   2-Oxoglutarate + L-Tyrosine <-> L-Glutamate + p-hydroxyphenylpyruvate  (cytosol)
   Genes: NZ_CP042582_1_1110880_1112058 or NZ_CP042582_1_1936858_1938024 or NZ_CP042582_1_2632796_2633956
   KEGG R00734; MetaNetX MNXR105000

4. L-Cysteine:2-oxoglutarate aminotransferase, EC 2.6.1.1
   2-Oxoglutarate + L-Cysteine <-> L-Glutamate + Mercaptopyruvate  (cytosol)
   Genes: NZ_CP042582_1_1110880_1112058 or NZ_CP042582_1_1936858_1938024 or NZ_CP042582_1_2632796_2633956
   KEGG R00895, R00896; MetaNetX MNXR96990

5. L-Cysteate:2-oxoglutarate aminotransferase, EC 2.6.1.1
   2-Oxoglutarate + L-Cysteate <-> L-Glutamate + 3-Sulfopyruvate  (cytosol)
   Genes: NZ_CP042582_1_1110880_1112058 or NZ_CP042582_1_1936858_1938024 or NZ_CP042582_1_2632796_2633956
   KEGG R02433; MetaNetX MNXR95161

6. 3-Sulfino-L-alanine:2-oxoglutarate aminotransferase, EC 2.6.1.1
   2-Oxoglutarate + 3-Sulfinoalanine <-> L-Glutamate + 3-Sulfinopyruvate  (cytosol)
   Genes: NZ_CP042582_1_1110880_1112058 or NZ_CP042582_1_1936858_1938024 or NZ_CP042582_1_2632796_2633956
   KEGG R02619; MetaNetX MNXR107620

7. L-erythro-4-Hydroxyglutamate:2-oxoglutarate aminotransferase, EC 2.6.1.1
   2-Oxoglutarate + (2S,4R)-2-amino-4-hydroxypentanedioate <-> L-Glutamate + (2R)-2-hydroxy-4-oxopentanedioate  (cytosol)
   Genes: NZ_CP042582_1_1110880_1112058 or NZ_CP042582_1_1936858_1938024 or NZ_CP042582_1_2632796_2633956

8. L-Aspartate ammonia-lyase, EC 4.3.1.1
   L-Aspartate -> NH3 + Fumarate  (cytosol)
   Genes: NZ_CP042582_1_1360996_1359605
   KEGG R00490; MetaNetX MNXR96099

Genes: NZ_CP042582_1_1110880_1112058, NZ_CP042582_1_1936858_1938024, NZ_CP042582_1_2632796_2633956, NZ_CP042582_1_1360996_1359605, NZ_CP042582_1_1110883_1112049